Organism: Helicobacter apodemus. Proteins placed by automatic annotation (unreviewed entries).

Sub-pathway: protoheme from protoporphyrin-IX
Step 1 of 1: protoporphyrin ferrochelatase (EC 4.98.1.1); coproporphyrin ferrochelatase (EC 4.99.1.9). Genes: hemH (LS72_007565, A0A4U8UF28)
  heme b + 2 H(+) = protoporphyrin IX + Fe(2+) [RHEA:22584]
  Fe-coproporphyrin III + 2 H(+) = coproporphyrin III + Fe(2+) [RHEA:49572]

Pathway: protoheme biosynthesis (porphyrin-containing compound metabolism) in Helicobacter apodemus.
